ammonia assimilation cycle II

Organism: Zea mays Tzi8
Source: MaizeGDB_E2P2_Tzi8 E2P2 pathway table (computationally predicted pathway/genome database)

Identifier: PWY-6964
Synonyms: GS/GOGAT pathway
Pathway class: Ammonia Assimilation
Evidence in the reference record: computational

Summary (from the reference record of this pathway):
The primary nitrogen assimilation routes in photosynthetic eukaryotes and prokaryotes are nitrogen fixation, nitrate assimilation, and ammonia assimilation. Ammonia is liberated by photorespiration, protein and amino acid metabolism, and the breakdown of nitrogen transport compounds. The rate of ammonia generation during photorespiration is about 10 times the rate of nitrate assimilation. The ammonia released from photorespiration is immediately re-assimilated via the ammonia assimilation cycle. The net result of this cycle is the conversion of one molecule of ammonia to one molecule of glutamate at the expense of one ATP molecule. The pathway includes two steps catalyzed by glutamine synthetase (GS) and glutamate synthase (also known as glutamine oxoglutarate aminotansferase or GOGAT), and thus is often referred to as the GS/GOGAT pathway. Two types of GOGAT are known in photosynthetic organisms - NADH-dependent, and ferredoxin-dependent. NADH-GOGAT is found in the nucleus of vascular plants, fungi, and diatoms (see ammonia assimilation cycle I). The ferredoxin-dependent enzyme is only found in Cyanobacteria and photosynthetic eukaryotes (this pathway). An NADPH-dependent version of GOGAT is found in non-photosynthetic bacteria and archaea (see ammonia assimilation cycle III).

Reaction steps:
1. ammonium + L-glutamate + ATP => H+ + L-glutamine + ADP + phosphate (EC 6.3.1.2; GLUTAMINESYN-RXN)
   enzyme: glutamine synthetase, encoded by Zm00042ab009660, Zm00042ab048150, Zm00042ab056540, Zm00042ab198350, Zm00042ab264620, Zm00042ab417960, Zm00042ab417990, Zm00042ab453590
2. 2-oxoglutarate + L-glutamine + 2 reduced ferredoxin [iron-sulfur] cluster + 2 H+ => 2 L-glutamate + 2 oxidized ferredoxin [iron-sulfur] cluster (EC 1.4.7.1; GLUTAMATE-SYNTHASE-FERREDOXIN-RXN)
   enzyme: glutamate synthase (ferredoxin), encoded by Zm00042ab344720

Genes (9): Zm00042ab009660, Zm00042ab048150, Zm00042ab056540, Zm00042ab198350, Zm00042ab264620, Zm00042ab417960, Zm00042ab417990, Zm00042ab453590, Zm00042ab344720
